A KEGG organism pathway
Organism: Arthrobacter polaris (Prokaryotes > Bacteria > Actinomycetota > Arthrobacter)
Derived from the reference map by orthology, which does not show that the pathway is active here.
Only part of this genome's gene assignments is listed here.

[Reaction sequence 1]
Step 1: Pyruvate + Thiamin diphosphate => 2-(alpha-Hydroxyethyl)thiamine diphosphate. Pyruvate + Thiamin diphosphate <=> 2-(alpha-Hydroxyethyl)thiamine diphosphate + CO2 (R00014, EC 1.2.4.1). Catalysed by pyruvate dehydrogenase E1 component subunit alpha: pdhA (J0916_12835); pyruvate dehydrogenase E1 component subunit beta: J0916_12830; pyruvate dehydrogenase E1 component: aceE (J0916_00975), aceE (J0916_08530).
Step 2: 2-(alpha-Hydroxyethyl)thiamine diphosphate + Enzyme N6-(lipoyl)lysine <=> [Dihydrolipoyllysine-residue acetyltransferase] S-acetyldihydrolipoyllysine + Thiamin diphosphate (R03270, EC 1.2.4.1). Catalysed by pyruvate dehydrogenase E1 component subunit alpha: pdhA; pyruvate dehydrogenase E1 component subunit beta: J0916_12830; pyruvate dehydrogenase E1 component: aceE.
Step 3: [Dihydrolipoyllysine-residue acetyltransferase] S-acetyldihydrolipoyllysine <=> Acetyl-CoA + Enzyme N6-(dihydrolipoyl)lysine. Acetyl-CoA + Enzyme N6-(dihydrolipoyl)lysine <=> CoA + [Dihydrolipoyllysine-residue acetyltransferase] S-acetyldihydrolipoyllysine (R02569, EC 2.3.1.12). Catalysed by pyruvate dehydrogenase E2 component (dihydrolipoyllysine-residue acetyltransferase): sucB (J0916_00915), J0916_12820.
  Alternative to steps 1-3: Pyruvate => Acetyl-CoA. Pyruvate + CoA + NAD+ <=> Acetyl-CoA + CO2 + NADH + H+ (R00209, EC 1.2.1.104). Catalysed by pyruvate dehydrogenase E1 component subunit alpha: pdhA; pyruvate dehydrogenase E1 component subunit beta: J0916_12830; pyruvate dehydrogenase E1 component: aceE; dihydrolipoyl dehydrogenase: lpdA (J0916_04745); pyruvate dehydrogenase E2 component (dihydrolipoyllysine-residue acetyltransferase): sucB, J0916_12820.
Step 4: Enzyme N6-(dihydrolipoyl)lysine <=> Enzyme N6-(lipoyl)lysine. Enzyme N6-(dihydrolipoyl)lysine + NAD+ <=> Enzyme N6-(lipoyl)lysine + NADH + H+ (R07618, EC 1.8.1.4). Catalysed by dihydrolipoyl dehydrogenase: lpdA.

[Reaction sequence 2]
Step 1: Acetyl-CoA <=> Acetyl phosphate. Acetyl-CoA + Orthophosphate <=> CoA + Acetyl phosphate (R00230, EC 2.3.1.8). Catalysed by phosphate acetyltransferase: pta (J0916_13205).
Step 2: Acetyl phosphate <=> Acetate. ATP + Acetate <=> ADP + Acetyl phosphate (R00315, EC 2.7.2.1). Catalysed by acetate kinase: J0916_13200.

[Reaction sequence 3]
Step 1: Phosphoenolpyruvate + CO2 => Oxaloacetate. Orthophosphate + Oxaloacetate <=> H2O + Phosphoenolpyruvate + CO2 (R00345, EC 4.1.1.31). Catalysed by phosphoenolpyruvate carboxylase: ppc (J0916_16385).
Step 2: Oxaloacetate <=> (S)-Malate. (S)-Malate + NAD+ <=> Oxaloacetate + NADH + H+ (R00342, EC 1.1.1.37). Catalysed by malate dehydrogenase: J0916_11415.

[Further reactions]
  Pyruvate <=> Phosphoenolpyruvate. ATP + Pyruvate + H2O <=> AMP + Phosphoenolpyruvate + Orthophosphate (R00199, EC 2.7.9.2). Catalysed by pyruvate, water dikinase: ppsA (J0916_05925), ppsA (J0916_11535).
  Phosphoenolpyruvate => Pyruvate. ATP + Pyruvate <=> ADP + Phosphoenolpyruvate (R00200, EC 2.7.1.40). Catalysed by pyruvate kinase: pyk (J0916_05180).
  Acetate <=> Acetyl adenylate. ATP + Acetate <=> Diphosphate + Acetyl adenylate (R00316, EC 6.2.1.1). Catalysed by acetyl-CoA synthetase: J0916_09935, J0916_13790, acs (J0916_15905).
  Acetyl adenylate <=> Acetyl-CoA. Acetyl adenylate + CoA <=> AMP + Acetyl-CoA (R00236, EC 6.2.1.1). Catalysed by acetyl-CoA synthetase: J0916_09935, J0916_13790, acs.
  Acetyl-CoA => Acetoacetyl-CoA. 2 Acetyl-CoA <=> CoA + Acetoacetyl-CoA (R00238, EC 2.3.1.9). Catalysed by acetyl-CoA C-acetyltransferase: J0916_06710, J0916_06850, J0916_10680, J0916_12285.
  Acetyl-CoA => (S)-Malate. (S)-Malate + CoA <=> Acetyl-CoA + H2O + Glyoxylate (R00472, EC 2.3.3.9). Catalysed by malate synthase: aceB (J0916_00960), J0916_16190.
  (S)-Malate <=> Pyruvate. (S)-Malate + NAD+ <=> Pyruvate + CO2 + NADH + H+ (R00214, EC 1.1.1.38). Catalysed by malate dehydrogenase (oxaloacetate-decarboxylating): J0916_00965.
  Pyruvate => Oxaloacetate. ATP + Pyruvate + HCO3- <=> ADP + Orthophosphate + Oxaloacetate (R00344, EC 6.4.1.1). Catalysed by pyruvate carboxylase: J0916_04465.
  Pyruvate => Acetate. Pyruvate + Ubiquinone + H2O <=> Acetate + Ubiquinol + CO2 (R03145, EC 1.2.5.1). Catalysed by pyruvate dehydrogenase (quinone): J0916_05600.
  Acetate <=> Acetyl-CoA. Succinyl-CoA + Acetate <=> Acetyl-CoA + Succinate (R10343, EC 2.8.3.18). Catalysed by succinyl-CoA:acetate CoA-transferase: J0916_01755.
  Acetyl-CoA => Malonyl-CoA. ATP + Acetyl-CoA + HCO3- <=> ADP + Orthophosphate + Malonyl-CoA (R00742, EC 6.4.1.2). Catalysed by acetyl-CoA/propionyl-CoA/long-chain acyl-CoA carboxylase, biotin carboxylase, biotin carboxyl carrier protein: J0916_02715.
  Acetyl-CoA => alpha-Isopropylmalate. alpha-Isopropylmalate + CoA <=> Acetyl-CoA + 3-Methyl-2-oxobutanoic acid + H2O (R01213, EC 2.3.3.13). Catalysed by 2-isopropylmalate synthase: leuA (J0916_07355).
  Phosphoenolpyruvate => Pyruvate. Nucleoside triphosphate + Pyruvate <=> NDP + Phosphoenolpyruvate (R02320, EC 2.7.1.40). Catalysed by pyruvate kinase: pyk.
  Oxaloacetate <=> Phosphoenolpyruvate. GTP + Oxaloacetate <=> GDP + Phosphoenolpyruvate + CO2 (R00431, EC 4.1.1.32). Catalysed by phosphoenolpyruvate carboxykinase (GTP): J0916_16535.
  Oxaloacetate <=> Phosphoenolpyruvate. ITP + Oxaloacetate <=> IDP + Phosphoenolpyruvate + CO2 (R00726, EC 4.1.1.32). Catalysed by phosphoenolpyruvate carboxykinase (GTP): J0916_16535.
  (S)-Malate <=> Fumarate. (S)-Malate <=> Fumarate + H2O (R01082, EC 4.2.1.2). Catalysed by fumarate hydratase, class II: J0916_02220.
  (S)-Malate <=> Oxaloacetate. (S)-Malate + FAD <=> Oxaloacetate + FADH2 (R01257, EC 1.1.5.4). Catalysed by malate dehydrogenase (quinone): J0916_09300.
  Acetaldehyde <=> Acetate. Acetaldehyde + NAD+ + H2O <=> Acetate + NADH + H+ (R00710, EC 1.2.1.3). Catalysed by aldehyde dehydrogenase (NAD+): J0916_01090, J0916_07875, J0916_16665.

The pathway described above: Pyruvate metabolism - Arthrobacter polaris
KEGG pathway apoa00620
Class: Metabolism > Carbohydrate metabolism

[Modules complete in this genome]
  Phosphate acetyltransferase-acetate kinase pathway, acetyl-CoA => acetate (M00579)
  CAM (Crassulacean acid metabolism), dark (M00168)
  Pyruvate oxidation, pyruvate => acetyl-CoA (M00307)
